beta-Lactam resistance - Gloeocapsa sp. PCC 7428
KEGG pathway glp01501
Organism: Gloeocapsa sp. PCC 7428 (Prokaryotes > Bacteria > Cyanobacteriota > Gloeocapsa)
Projected from a reference pathway through KEGG orthologs, so not all of it need apply to this organism.
Class: Human Diseases > Drug resistance: antimicrobial

[Interactions and regulation (reference wiring, genes placed by orthology)]
  Glo7428_2730 [oxa] inhibits beta-Lactam antibiotics.
  beta-Lactam antibiotics inhibits Glo7428_1165 [mrcA], Glo7428_2599 [mrdA], Glo7428_2912 [ftsI] and the complex of Glo7428_0815 [acrB] group (Glo7428_0815 [acrB], Glo7428_1523 [acrB], Glo7428_3794 [acrB], Glo7428_5022 [acrB]) + Glo7428_0816 [acrA] group (Glo7428_0816 [acrA], Glo7428_1524 [acrA], Glo7428_3793 [acrA], Glo7428_5023 [acrA]).
  beta-Lactam antibiotics indirectly activates Glo7428_1945 [ampG].
  Glo7428_4155 [penP] inhibits beta-Lactam antibiotics.

[Genes]
  Glo7428_1945: major facilitator superfamily MFS_1 [K08218]
  Glo7428_4155: beta-lactamase [K17836; EC 3.5.2.6]
  Glo7428_0816: efflux transporter, RND family, MFP subunit [K03585]
  Glo7428_1524: efflux transporter, RND family, MFP subunit [K03585]
  Glo7428_3793: efflux transporter, RND family, MFP subunit [K03585]
  Glo7428_5023: efflux transporter, RND family, MFP subunit [K03585]
  Glo7428_0815: transporter, hydrophobe/amphiphile efflux-1 (HAE1) family [K18138]
  Glo7428_1523: acriflavin resistance protein [K18138]
  Glo7428_3794: acriflavin resistance protein [K18138]
  Glo7428_5022: transporter, hydrophobe/amphiphile efflux-1 (HAE1) family [K18138]
  Glo7428_1165: penicillin-binding protein, 1A family [K05366; EC 2.4.99.28, 3.4.16.4]
  Glo7428_2599: peptidoglycan glycosyltransferase [K05515; EC 3.4.16.4]
  Glo7428_2912: Peptidoglycan glycosyltransferase [K03587; EC 3.4.16.4]
  Glo7428_2730: Beta-lactamase [K17838; EC 3.5.2.6]
  [EC:3.5.2.6]
